TUBA3E: predicted functional interactions
Reactome functional interaction network. Organism: Homo sapiens.

- TUBA3E has a predicted functional interaction (classifier score) with TUBAL3 (0.91), TUBB8 (0.89).